Purine metabolism - Corynebacterium amycolatum
KEGG pathway camc00230
Organism: Corynebacterium amycolatum (Prokaryotes > Bacteria > Actinomycetota > Corynebacterium)
Derived from the reference map by orthology, which does not show that the pathway is active here.
Class: Metabolism > Nucleotide metabolism

[De novo purine biosynthesis, PRPP + glutamine => IMP (module M00048, complete in this genome)]
Step 1: 5-Phospho-alpha-D-ribose 1-diphosphate + L-Glutamine => 5-Phosphoribosylamine. 5-Phosphoribosylamine + Diphosphate + L-Glutamate <=> L-Glutamine + 5-Phospho-alpha-D-ribose 1-diphosphate + H2O (R01072, EC 2.4.2.14). Catalysed by amidophosphoribosyltransferase: I6I65_05730.
Step 2: 5-Phosphoribosylamine => 5'-Phosphoribosylglycinamide. ATP + 5-Phosphoribosylamine + Glycine <=> ADP + Orthophosphate + 5'-Phosphoribosylglycinamide (R04144, EC 6.3.4.13). Catalysed by phosphoribosylamine---glycine ligase: purD (I6I65_05920).
Step 3: 5'-Phosphoribosylglycinamide => 5'-Phosphoribosyl-N-formylglycinamide. 10-Formyltetrahydrofolate + 5'-Phosphoribosylglycinamide <=> Tetrahydrofolate + 5'-Phosphoribosyl-N-formylglycinamide (R04325, EC 2.1.2.2). Catalysed by phosphoribosylglycinamide formyltransferase 1: I6I65_09895. Alternatively: Formate + ATP + 5'-Phosphoribosylglycinamide <=> ADP + Orthophosphate + 5'-Phosphoribosyl-N-formylglycinamide (R06974, EC 6.3.1.21). Catalysed by phosphoribosylglycinamide formyltransferase 2: purT (I6I65_06500).
Step 4: 5'-Phosphoribosyl-N-formylglycinamide => 2-(Formamido)-N1-(5'-phosphoribosyl)acetamidine. ATP + 5'-Phosphoribosyl-N-formylglycinamide + L-Glutamine + H2O <=> ADP + Orthophosphate + 2-(Formamido)-N1-(5'-phosphoribosyl)acetamidine + L-Glutamate (R04463, EC 6.3.5.3). Catalysed by phosphoribosylformylglycinamidine synthase: I6I65_08110.
Step 5: 2-(Formamido)-N1-(5'-phosphoribosyl)acetamidine => Aminoimidazole ribotide. ATP + 2-(Formamido)-N1-(5'-phosphoribosyl)acetamidine <=> ADP + Orthophosphate + Aminoimidazole ribotide (R04208, EC 6.3.3.1). Catalysed by phosphoribosylformylglycinamidine cyclo-ligase: I6I65_05725.
Step 6: Aminoimidazole ribotide => 5-Carboxyamino-1-(5-phospho-D-ribosyl)imidazole. ATP + Aminoimidazole ribotide + HCO3- <=> ADP + Orthophosphate + 5-Carboxyamino-1-(5-phospho-D-ribosyl)imidazole (R07404, EC 6.3.4.18). Catalysed by 5-(carboxyamino)imidazole ribonucleotide synthase: I6I65_05300.
Step 7: 5-Carboxyamino-1-(5-phospho-D-ribosyl)imidazole <=> 1-(5-Phospho-D-ribosyl)-5-amino-4-imidazolecarboxylate (R07405, EC 5.4.99.18). Catalysed by 5-(carboxyamino)imidazole ribonucleotide mutase: purE (I6I65_05295).
Step 8: 1-(5-Phospho-D-ribosyl)-5-amino-4-imidazolecarboxylate <=> 1-(5'-Phosphoribosyl)-5-amino-4-(N-succinocarboxamide)-imidazole. ATP + 1-(5-Phospho-D-ribosyl)-5-amino-4-imidazolecarboxylate + L-Aspartate <=> ADP + Orthophosphate + 1-(5'-Phosphoribosyl)-5-amino-4-(N-succinocarboxamide)-imidazole (R04591, EC 6.3.2.6). Catalysed by phosphoribosylaminoimidazole-succinocarboxamide synthase: I6I65_05775.
Step 9: 1-(5'-Phosphoribosyl)-5-amino-4-(N-succinocarboxamide)-imidazole <=> 1-(5'-Phosphoribosyl)-5-amino-4-imidazolecarboxamide. 1-(5'-Phosphoribosyl)-5-amino-4-(N-succinocarboxamide)-imidazole <=> Fumarate + 1-(5'-Phosphoribosyl)-5-amino-4-imidazolecarboxamide (R04559, EC 4.3.2.2). Catalysed by adenylosuccinate lyase: I6I65_05825.
Step 10: 1-(5'-Phosphoribosyl)-5-amino-4-imidazolecarboxamide => 1-(5'-Phosphoribosyl)-5-formamido-4-imidazolecarboxamide. 10-Formyltetrahydrofolate + 1-(5'-Phosphoribosyl)-5-amino-4-imidazolecarboxamide <=> Tetrahydrofolate + 1-(5'-Phosphoribosyl)-5-formamido-4-imidazolecarboxamide (R04560, EC 2.1.2.3). Catalysed by phosphoribosylaminoimidazolecarboxamide formyltransferase / IMP cyclohydrolase: purH (I6I65_09900).
Step 11: 1-(5'-Phosphoribosyl)-5-formamido-4-imidazolecarboxamide <=> IMP. IMP + H2O <=> 1-(5'-Phosphoribosyl)-5-formamido-4-imidazolecarboxamide (R01127, EC 3.5.4.10). Catalysed by phosphoribosylaminoimidazolecarboxamide formyltransferase / IMP cyclohydrolase: purH.

[Guanine ribonucleotide biosynthesis, IMP => GDP,GTP (module M00050, complete in this genome)]
Step 1: IMP => Xanthosine 5'-phosphate. IMP + NAD+ + H2O <=> Xanthosine 5'-phosphate + NADH + H+ (R01130, EC 1.1.1.205). Catalysed by IMP dehydrogenase: guaB (I6I65_09655), I6I65_09660.
Step 2: Xanthosine 5'-phosphate => GMP. ATP + Xanthosine 5'-phosphate + Ammonia <=> AMP + Diphosphate + GMP (R01230, EC 6.3.5.2). Catalysed by GMP synthase (glutamine-hydrolysing): I6I65_02515, I6I65_02520, guaA (I6I65_09670). Alternatively: ATP + Xanthosine 5'-phosphate + L-Glutamine + H2O <=> AMP + Diphosphate + GMP + L-Glutamate (R01231, EC 6.3.5.2). Catalysed by GMP synthase (glutamine-hydrolysing): I6I65_02515, I6I65_02520, guaA.
Step 3: GMP <=> GDP. ATP + GMP <=> ADP + GDP (R00332, EC 2.7.4.8). Catalysed by guanylate kinase: gmk (I6I65_02275).
Step 4: GDP <=> GTP. ATP + GDP <=> ADP + GTP (R00330, EC 2.7.4.6). Catalysed by nucleoside-diphosphate kinase: ndk (I6I65_10890).

[Adenine ribonucleotide biosynthesis, IMP => ADP,ATP (module M00049, complete in this genome)]
Step 1: IMP => N6-(1,2-Dicarboxyethyl)-AMP. GTP + IMP + L-Aspartate <=> GDP + Orthophosphate + N6-(1,2-Dicarboxyethyl)-AMP (R01135, EC 6.3.4.4). Catalysed by adenylosuccinate synthase: I6I65_06525.
Step 2: N6-(1,2-Dicarboxyethyl)-AMP => AMP. N6-(1,2-Dicarboxyethyl)-AMP <=> Fumarate + AMP (R01083, EC 4.3.2.2). Catalysed by adenylosuccinate lyase: I6I65_05825.
Step 3: AMP <=> ADP. ATP + AMP <=> 2 ADP (R00127, EC 2.7.4.3). Catalysed by adenylate kinase: I6I65_09415.
Step 4: ADP <=> ATP. ATP + NDP <=> ADP + Nucleoside triphosphate (R00331, EC 2.7.4.6). Catalysed by nucleoside-diphosphate kinase: ndk.

[Deoxyribonucleotide biosynthesis, ADP/GDP/CDP/UDP => dATP/dGTP/dCTP/dUTP (module M00053, complete in this genome)]
Step 1: ADP => dADP. dADP + Thioredoxin disulfide + H2O <=> Thioredoxin + ADP (R02017, EC 1.17.4.1). Catalysed by ribonucleoside-diphosphate reductase alpha chain: nrdE (I6I65_10340); ribonucleoside-diphosphate reductase beta chain: nrdF (I6I65_05800), nrdF (I6I65_10355).
Step 2: dADP <=> dATP. ATP + dADP <=> ADP + dATP (R01137, EC 2.7.4.6). Catalysed by nucleoside-diphosphate kinase: ndk.
Step 3: New starting compound: GDP => dGDP. dGDP + Thioredoxin disulfide + H2O <=> GDP + Thioredoxin (R02019, EC 1.17.4.1). Catalysed by ribonucleoside-diphosphate reductase alpha chain: nrdE; ribonucleoside-diphosphate reductase beta chain: nrdF.
Step 4: dGDP <=> dGTP. ATP + dGDP <=> ADP + dGTP (R01857, EC 2.7.4.6). Catalysed by nucleoside-diphosphate kinase: ndk.
Step 5: New starting compound: CDP => dCDP. dCDP + Thioredoxin disulfide + H2O <=> Thioredoxin + CDP (R02024, EC 1.17.4.1). Catalysed by ribonucleoside-diphosphate reductase alpha chain: nrdE; ribonucleoside-diphosphate reductase beta chain: nrdF.
Step 6: dCDP => dCTP. ATP + dCDP <=> ADP + dCTP (R02326, EC 2.7.4.6). Catalysed by nucleoside-diphosphate kinase: ndk.
Step 7: New starting compound: UDP => dUDP. dUDP + Thioredoxin disulfide + H2O <=> Thioredoxin + UDP (R02018, EC 1.17.4.1). Catalysed by ribonucleoside-diphosphate reductase alpha chain: nrdE; ribonucleoside-diphosphate reductase beta chain: nrdF.
Step 8: dUDP => dUTP. ATP + dUDP <=> ADP + dUTP (R02331, EC 2.7.4.6). Catalysed by nucleoside-diphosphate kinase: ndk.

[Further reactions]
  Adenosine => Inosine. Adenosine + H2O <=> Inosine + Ammonia (R01560, EC 3.5.4.4). Catalysed by adenosine deaminase: I6I65_09800; purine-nucleoside/S-methyl-5'-thioadenosine phosphorylase / adenosine deaminase: pgeF (I6I65_03780).
  Inosine <=> Hypoxanthine. Inosine + Orthophosphate <=> Hypoxanthine + alpha-D-Ribose 1-phosphate (R01863, EC 2.4.2.1). Catalysed by purine-nucleoside phosphorylase: deoD (I6I65_10345); purine-nucleoside/S-methyl-5'-thioadenosine phosphorylase / adenosine deaminase: pgeF.
  Guanosine <=> Guanine. Guanosine + Orthophosphate <=> Guanine + alpha-D-Ribose 1-phosphate (R02147, EC 2.4.2.1). Catalysed by purine-nucleoside phosphorylase: deoD; purine-nucleoside/S-methyl-5'-thioadenosine phosphorylase / adenosine deaminase: pgeF.
  D-Ribose 5-phosphate => 5-Phospho-alpha-D-ribose 1-diphosphate. ATP + D-Ribose 5-phosphate <=> AMP + 5-Phospho-alpha-D-ribose 1-diphosphate (R01049, EC 2.7.6.1). Catalysed by ribose-phosphate pyrophosphokinase: I6I65_04900.
  1-(5'-Phosphoribosyl)-5-amino-4-imidazolecarboxamide <=> 5-Amino-4-imidazolecarboxyamide. 1-(5'-Phosphoribosyl)-5-amino-4-imidazolecarboxamide + Diphosphate <=> 5-Amino-4-imidazolecarboxyamide + 5-Phospho-alpha-D-ribose 1-diphosphate (R04378, EC 2.4.2.7). Catalysed by adenine phosphoribosyltransferase: I6I65_02135.
  AMP => Adenine. AMP + H2O <=> Adenine + D-Ribose 5-phosphate (R00182, EC 3.2.2.4). Catalysed by AMP nucleosidase: I6I65_08215.
  Hypoxanthine => IMP. IMP + Diphosphate <=> Hypoxanthine + 5-Phospho-alpha-D-ribose 1-diphosphate (R01132, EC 2.4.2.8). Catalysed by hypoxanthine phosphoribosyltransferase: hpt (I6I65_06265).
  Adenine <=> Deoxyadenosine. Deoxyadenosine + Orthophosphate <=> Adenine + 2-Deoxy-D-ribose 1-phosphate (R02557, EC 2.4.2.1). Catalysed by purine-nucleoside phosphorylase: deoD.
  dAMP <=> dADP. ATP + dAMP <=> ADP + dADP (R01547, EC 2.7.4.3). Catalysed by adenylate kinase: I6I65_09415.
  Deoxyadenosine => Deoxyinosine. Deoxyadenosine + H2O <=> Deoxyinosine + Ammonia (R02556, EC 3.5.4.4). Catalysed by adenosine deaminase: I6I65_09800.
  Deoxyinosine <=> Hypoxanthine. Deoxyinosine + Orthophosphate <=> Hypoxanthine + 2-Deoxy-D-ribose 1-phosphate (R02748, EC 2.4.2.1). Catalysed by purine-nucleoside phosphorylase: deoD.
  AMP <=> Adenine. AMP + Diphosphate <=> Adenine + 5-Phospho-alpha-D-ribose 1-diphosphate (R00190, EC 2.4.2.7). Catalysed by adenine phosphoribosyltransferase: I6I65_02135.
  Inosine => Hypoxanthine. Inosine + H2O <=> Hypoxanthine + D-Ribose (R01770, EC 3.2.2.1). Catalysed by purine nucleosidase: I6I65_06505.
  Adenosine => Adenine. Adenosine + H2O <=> Adenine + D-Ribose (R01245, EC 3.2.2.1). Catalysed by purine nucleosidase: I6I65_06505.
  Adenosine <=> Adenine. Adenosine + Orthophosphate <=> Adenine + alpha-D-Ribose 1-phosphate (R01561, EC 2.4.2.1). Catalysed by purine-nucleoside phosphorylase: deoD; purine-nucleoside/S-methyl-5'-thioadenosine phosphorylase / adenosine deaminase: pgeF.
  Xanthine => Xanthosine 5'-phosphate. Xanthosine 5'-phosphate + Diphosphate <=> Xanthine + 5-Phospho-alpha-D-ribose 1-diphosphate (R02142, EC 2.4.2.8). Catalysed by hypoxanthine phosphoribosyltransferase: hpt.
  Xanthosine => Xanthine. Xanthosine + H2O <=> Xanthine + D-Ribose (R02143, EC 3.2.2.1). Catalysed by purine nucleosidase: I6I65_06505.
  Xanthosine <=> Xanthine. Xanthosine + Orthophosphate <=> Xanthine + alpha-D-Ribose 1-phosphate (R02297, EC 2.4.2.1). Catalysed by purine-nucleoside phosphorylase: deoD.
  Urea => HCO3- + Ammonia. Urea + 2 H2O <=> HCO3- + 2 Ammonia (R13420, EC 3.5.1.5). Catalysed by urease subunit alpha: ureC (I6I65_09215); urease subunit gamma: I6I65_09225.
  ADP => P1,P4-Bis(5'-adenosyl)tetraphosphate. ADP + ATP <=> Orthophosphate + P1,P4-Bis(5'-adenosyl)tetraphosphate (R00126, EC 2.7.7.53). Catalysed by ATP adenylyltransferase: I6I65_02055.
  ATP => 3',5'-Cyclic AMP. ATP <=> 3',5'-Cyclic AMP + Diphosphate (R00089, EC 4.6.1.1). Catalysed by adenylate cyclase: I6I65_08700.
  3',5'-Cyclic AMP => AMP. 3',5'-Cyclic AMP + H2O <=> AMP (R00191, EC 3.1.4.53). Catalysed by 3',5'-cyclic-AMP phosphodiesterase: I6I65_06160, I6I65_06175.
  GMP => IMP. IMP + Ammonia + NADP+ <=> GMP + NADPH + H+ (R01134, EC 1.7.1.7). Catalysed by GMP reductase: I6I65_04585.
  Guanosine => Guanine. Guanosine + H2O <=> Guanine + D-Ribose (R01677, EC 3.2.2.1). Catalysed by purine nucleosidase: I6I65_06505.
  Guanine => GMP. GMP + Diphosphate <=> Guanine + 5-Phospho-alpha-D-ribose 1-diphosphate (R01229, EC 2.4.2.8). Catalysed by hypoxanthine phosphoribosyltransferase: hpt.
  dGTP => dGMP. dGTP + H2O <=> dGMP + Diphosphate (R01855, EC 3.6.1.-). Catalysed by XTP/dITP diphosphohydrolase: I6I65_10425.
  dGMP <=> dGDP. ATP + dGMP <=> ADP + dGDP (R02090, EC 2.7.4.8). Catalysed by guanylate kinase: gmk.
  N6-Succino-2-amino-2'-deoxyadenylate => dZMP. N6-Succino-2-amino-2'-deoxyadenylate <=> dZMP + Fumarate (R12851, EC 4.3.2.2). Catalysed by adenylosuccinate lyase: I6I65_05825.
  dZMP => dZDP. dZMP + ATP <=> dZDP + ADP (R12852, EC 2.7.4.8). Catalysed by guanylate kinase: gmk.
  dZDP => dZTP. dZDP + ATP <=> dZTP + ADP (R12853, EC 2.7.4.6). Catalysed by nucleoside-diphosphate kinase: ndk.
  Deoxyguanosine <=> Guanine. Deoxyguanosine + Orthophosphate <=> Guanine + 2-Deoxy-D-ribose 1-phosphate (R01969, EC 2.4.2.1). Catalysed by purine-nucleoside phosphorylase: deoD.
  dGTP => Deoxyguanosine. dGTP + H2O <=> Deoxyguanosine + Triphosphate (R01856, EC 3.1.5.1). Catalysed by dGTPase: I6I65_04390.
  GTP => Guanosine 3'-diphosphate 5'-triphosphate. ATP + GTP <=> AMP + Guanosine 3'-diphosphate 5'-triphosphate (R00429, EC 2.7.6.5). Catalysed by GTP diphosphokinase / guanosine-3',5'-bis(diphosphate) 3'-diphosphatase: I6I65_02140.
  Guanosine 3'-diphosphate 5'-triphosphate <=> Guanosine 3',5'-bis(diphosphate). Guanosine 3'-diphosphate 5'-triphosphate + H2O <=> Guanosine 3',5'-bis(diphosphate) + Orthophosphate (R03409, EC 3.6.1.11, 3.6.1.40). Catalysed by exopolyphosphatase / guanosine-5'-triphosphate,3'-diphosphate pyrophosphatase: I6I65_04850, I6I65_08895.
  Guanosine 3',5'-bis(diphosphate) <=> GDP. Guanosine 3',5'-bis(diphosphate) + H2O <=> GDP + Diphosphate (R00336, EC 3.1.7.2). Catalysed by GTP diphosphokinase / guanosine-3',5'-bis(diphosphate) 3'-diphosphatase: I6I65_02140.
  GTP => 3',5'-Cyclic GMP. GTP <=> 3',5'-Cyclic GMP + Diphosphate (R00434, EC 4.6.1.1). Catalysed by adenylate cyclase: I6I65_08700.
  IDP <=> ITP. ATP + IDP <=> ADP + ITP (R00722, EC 2.7.4.6). Catalysed by nucleoside-diphosphate kinase: ndk.
  ITP => IMP. ITP + H2O <=> IMP + Diphosphate (R00720, EC 3.6.1.66). Catalysed by XTP/dITP diphosphohydrolase: I6I65_10425.
  alpha-D-Ribose 1-phosphate <=> D-Ribose 5-phosphate (R01057, EC 5.4.2.2). Catalysed by phosphoglucomutase: I6I65_10285.
  XTP => Xanthosine 5'-phosphate. XTP + H2O <=> Xanthosine 5'-phosphate + Diphosphate (R02720, EC 3.6.1.66). Catalysed by XTP/dITP diphosphohydrolase: I6I65_10425.
  dIDP <=> dITP. ATP + dIDP <=> ADP + dITP (R03530, EC 2.7.4.6). Catalysed by nucleoside-diphosphate kinase: ndk.
  dITP => 2'-Deoxyinosine 5'-phosphate. dITP + H2O <=> 2'-Deoxyinosine 5'-phosphate + Diphosphate (R03531, EC 3.6.1.66). Catalysed by XTP/dITP diphosphohydrolase: I6I65_10425.
  Sulfate => Adenylyl sulfate. ATP + Sulfate <=> Diphosphate + Adenylyl sulfate (R00529, EC 2.7.7.4). Catalysed by sulfate adenylyltransferase subunit 1: I6I65_06465; sulfate adenylyltransferase subunit 2: I6I65_06470.
  Adenylyl sulfate => P1,P4-Bis(5'-adenosyl)tetraphosphate. Adenylyl sulfate + ATP <=> Sulfate + P1,P4-Bis(5'-adenosyl)tetraphosphate (R01618, EC 2.7.7.53). Catalysed by ATP adenylyltransferase: I6I65_02055.

[Modules complete in this genome]
  De novo purine biosynthesis, PRPP + glutamine => IMP (M00048)
  Adenine ribonucleotide biosynthesis, IMP => ADP,ATP (M00049)
  Guanine ribonucleotide biosynthesis, IMP => GDP,GTP (M00050)
  Deoxyribonucleotide biosynthesis, ADP/GDP/CDP/UDP => dATP/dGTP/dCTP/dUTP (M00053)
  PRPP biosynthesis, ribose-5P => PRPP (M00005)
